Malonyl-CoA biosynthesis in Nitrospina gracilis 3/211

Class: Lipid metabolism. Proteins placed by automatic annotation (unreviewed entries).

Sub-pathway: malonyl-CoA from acetyl-CoA
Step 1 of 1: acetyl-CoA carboxytransferase (EC 2.1.3.15). Genes: accD (NITGR_800009, M1Z2Q1), accA (NITGR_980083, M1Z405)
  N(6)-carboxybiotinyl-L-lysyl-[protein] + acetyl-CoA = N(6)-biotinyl-L-lysyl-[protein] + malonyl-CoA [RHEA:54728]
